Xylene degradation - Petrimonas mucosa
KEGG pathway pmuc00622
Organism: Petrimonas mucosa (Prokaryotes > Bacteria > Bacteroidota > Petrimonas)
Genes are placed on KEGG's reference pathway by orthology. The organism may not use every step.
Class: Metabolism > Xenobiotics biodegradation and metabolism

[Reactions]
  4-Methylcatechol => 2-Hydroxy-5-methyl-cis,cis-muconic semialdehyde. 4-Methylcatechol + Oxygen <=> 2-Hydroxy-5-methyl-cis,cis-muconic semialdehyde (R05295, EC 1.13.11.2). Catalysed by catechol 2,3-dioxygenase: catE (ING2E5A_2605).
  2,3-Dihydroxytoluene => 2-Hydroxy-6-keto-2,4-heptadienoate. 2,3-Dihydroxytoluene + Oxygen <=> 2-Hydroxy-6-keto-2,4-heptadienoate (R04089, EC 1.13.11.2). Catalysed by catechol 2,3-dioxygenase: catE.
